Clusters of the STRING functional association network
Organism: Escherichia coli str. K-12 substr. MG1655

RNA polymerase, and Sigma-70 factor, region 1.2: rpoD, nusA, rpoA, rpoZ, rpoB, rpoC
Mixed, incl. Smr domain, and peptidyl-L-beta-methylthioaspartic acid biosynthetic process from peptidyl-aspartic acid: rimO, ycaO, roxA, hflD, ycgL, ycgM, ycgN, smrA, yfcL, epmC, yfcA, mepA, prmB, smrB, cysZ, rlmG, ygjP, yiiG, yjbD
Mixed, incl. peptidyl-L-beta-methylthioaspartic acid biosynthetic process from peptidyl-aspartic acid, and UTP diphosphatase activity: rimO, ycaO, roxA, hflD, ycgL, ycgM, ycgN, cysZ, rlmG, ygjP, yjbD
peptidyl-L-beta-methylthioaspartic acid biosynthetic process from peptidyl-aspartic acid, and Post-translational protein modification: rimO, ycaO, roxA, hflD, ycgL
Mixed, incl. Met-10+ like-protein, and Bacterial-type EF-P lysine modification: yfcL, epmC, yfcA, mepA, prmB
Mixed, incl. Metal ion:proton antiporter activity, and NqrDE/RnfAE: nhaA, nhaR, nhaB, cvrA, chaA, ydgK, rsxA, rsxB, rsxC, rsxD, rsxG, rsxE, ydhR, yeaC, mrp, apbE, sixA, cptA, sdhE, ygfZ, glpG, glpE
Mixed, incl. Metal ion:proton antiporter activity, and AAA domain: nhaA, nhaR, nhaB, cvrA, chaA, ydhR, yeaC, mrp, sixA, cptA, sdhE, ygfZ, glpG, glpE
Mixed, incl. TrkA-C domain, and Phosphoglycerate mutase family: cvrA, ydhR, yeaC, sixA, glpG, glpE
Response to alkaline pH, and AAA domain: nhaA, nhaR, nhaB, chaA, mrp
Mixed, incl. NqrDE/RnfAE, and Respiratory-chain NADH dehydrogenase 51 Kd subunit: rsxB, rsxC, rsxD, rsxG, rsxE
Mostly uncharacterized, incl. NUDIX domain, and Biofilm formation YgiB: ybbJ, qmcA, fetA, fetB, prs, rssA, nudK, ygdQ, ygdR, tas, yqiA, cpdA, yqiB, nudF, ygiB, ygiC, yqiJ, yqiK, nudE, nnr, yjfI, yjfJ, yjfK, yjfL, yjfM, yjfC, yjjU, yjjV, yjbS
Mixed, incl. Biofilm formation YgiB, and ADP-sugar diphosphatase activity: prs, nudK, yqiA, cpdA, yqiB, nudF, ygiB, ygiC, nudE, nnr, yjfI, yjfJ, yjfK, yjfL, yjfM, yjfC
Mixed, incl. cAMP, and Biofilm formation YgiB: yqiA, cpdA, yqiB, nudF, ygiB, ygiC
Mixed, incl. PspA/IM30, and Biofilm formation YgiB: yjfI, yjfJ, yjfK, yjfL, yjfM, yjfC
Mixed, incl. Patatin-like phospholipase, and Band 7 domain: ybbJ, qmcA, fetA, fetB, rssA, ygdQ, ygdR, tas, yqiJ, yqiK, yjjU, yjjV, yjbS
Mixed, incl. Band 7 domain, and Phosphate transport system permease protein 1: ybbJ, qmcA, fetA, fetB, yqiJ, yqiK, yjbS
Mixed, incl. Patatin-like phospholipase, and Protein of unknown function DUF903: rssA, ygdQ, ygdR, tas, yjjU, yjjV
Flagellar assembly, and Chemotaxis: ymdA, flgN, flgM, flgA, flgB, flgC, flgD, flgE, flgF, flgG, flgH, flgI, flgJ, flgK, flgL, ydiV, ynjH, flhE, flhA, flhB, cheZ, cheY, cheB, cheR, tap, tar, cheW, cheA, motB, motA, flhC, flhD, yecR, fliZ, fliA, fliC, fliD, fliS, fliT, fliE, fliF, fliG, fliH, fliI, fliJ, fliK, fliL, fliM, fliN, fliO, fliP, fliQ, fliR, aer, crfC, yjcZ, proP, tsr
Flagellar assembly, and Chemotaxis: flgN, flgM, flgA, flgB, flgC, flgD, flgE, flgF, flgG, flgH, flgI, flgJ, flgK, flgL, flhA, flhB, cheZ, cheY, cheB, cheR, tap, tar, cheW, cheA, motB, motA, fliZ, fliA, fliC, fliD, fliS, fliT, fliE, fliF, fliG, fliH, fliI, fliJ, fliK, fliL, fliM, fliN, fliO, fliP, fliQ, fliR, aer, tsr
Flagellar assembly: flgN, flgM, flgA, flgB, flgC, flgD, flgE, flgF, flgG, flgH, flgI, flgJ, flgK, flgL, flhA, flhB, fliZ, fliA, fliC, fliD, fliS, fliT, fliE, fliF, fliG, fliH, fliI, fliJ, fliK, fliL, fliM, fliN, fliO, fliP, fliQ, fliR
Bacterial-type flagellum basal body: flgA, flgB, flgC, flgD, flgE, flgF, flgG, flgH, flgI, flgJ, flhA, flhB, fliE, fliF, fliG, fliH, fliI, fliJ, fliK, fliL, fliM, fliN, fliO, fliP, fliQ, fliR
Type III protein secretion system complex, and Cytoskeletal motor activity: flhA, flhB, fliE, fliF, fliG, fliH, fliI, fliJ, fliK, fliL, fliM, fliN, fliO, fliP, fliQ, fliR
Type III protein secretion system complex, and SpoA-like superfamily: flhB, fliI, fliM, fliN, fliP, fliQ
Cytoskeletal motor activity, and Flagellar rotation: fliF, fliG, fliH, fliJ, fliL, fliO
Flagellar basal body rod protein, conserved site, and Bacterial-type flagellum basal body, distal rod: flgC, flgD, flgE, flgF, flgG, flgI
Bacterial-type flagellum hook, and Flagellin: flgN, flgM, flgK, flgL, fliC, fliD
Methyl accepting chemotaxis protein complex, and Thermotaxis: cheZ, cheY, cheB, cheR, tap, tar, cheW, cheA
Mixed, incl. Dynamin family, and Cellular response to salt stress: ymdA, ynjH, yecR, crfC, yjcZ, proP
GGDEF domain, and Cyclic-guanylate-specific phosphodiesterase activity: yahA, yaiC, ylaB, yliE, yliF, ycdT, ycgG, ycgR, gmr, ydaM, dosP, dosC, yneF, dgcZ, yeaI, yeaJ, yeaP, yoaD, uvrY, sdiA, yedQ, yegE, mlrA, rtn, yfeA, yfeC, yfeD, yfgF, yfiR, yfiN, yfiB, csrA, barA, csrD, yhjH, yhjK, yjcC
GGDEF domain, and Cyclic-guanylate-specific phosphodiesterase activity: yahA, yaiC, ylaB, yliE, yliF, ycdT, ycgG, ycgR, gmr, ydaM, dosP, dosC, yneF, dgcZ, yeaI, yeaJ, yeaP, yoaD, uvrY, sdiA, yedQ, yegE, mlrA, rtn, yfgF, csrA, barA, csrD, yhjH, yhjK, yjcC
GGDEF domain, and Cyclic-guanylate-specific phosphodiesterase activity: yahA, yaiC, ylaB, yliE, yliF, ycdT, ycgG, ycgR, gmr, ydaM, dosP, dosC, yneF, dgcZ, yeaI, yeaJ, yeaP, yoaD, yedQ, yegE, mlrA, rtn, yfgF, yhjH, yhjK, yjcC
GGDEF domain, and CSS motif domain associated with EAL: yahA, yaiC, yliE, yliF, ycdT, ycgG, yneF, dgcZ, yeaI, yeaJ, yeaP, rtn, yfgF, yhjK, yjcC
Diguanylate cyclase activity, and CSS motif domain associated with EAL: yliE, yliF, ycgG, yeaI, yeaP
CSS motif domain associated with EAL , and Diguanylate cyclase activity: yahA, yaiC, ycdT, dgcZ, rtn, yjcC
Mixed, incl. PAS fold-4, and PilZ domain: ycgR, gmr, ydaM, yedQ, yegE, mlrA, yhjH
Mixed, incl. Regulation of mRNA cleavage, and Histidine phosphotransfer kinase activity: uvrY, sdiA, csrA, barA, csrD
Two-component regulatory system, and Regulation of intracellular signal transduction: nlpE, rcsF, sfmZ, narL, narX, rstA, rstB, tus, rcsA, narP, rcsD, rcsB, rcsC, narQ, glrR, yfhG, glrK, pitB, ygiV, ygiW, qseB, qseC, arcB, yrfF, envZ, ompR, yhjB, uhpT, uhpC, uhpB, uhpA, cpxA, cpxR, zraP, zraS, zraR, creA, creB, creC, creD, arcA, cpxP
Two-component regulatory system, and Regulation of intracellular signal transduction: nlpE, rcsF, rstA, rstB, tus, rcsA, rcsD, rcsB, rcsC, glrR, yfhG, glrK, ygiV, ygiW, qseB, qseC, arcB, yrfF, envZ, ompR, cpxA, cpxR, zraP, zraS, zraR, creA, creB, creC, creD, arcA, cpxP
Two-component regulatory system, and Regulation of intracellular signal transduction: nlpE, rcsF, rstA, rstB, tus, rcsA, rcsD, rcsB, rcsC, glrR, yfhG, glrK, ygiV, ygiW, qseB, qseC, arcB, yrfF, envZ, ompR, cpxA, cpxR, arcA, cpxP
Mixed, incl. Capsule biogenesis/degradation, and Cell adhesion: nlpE, rcsF, rcsA, rcsD, rcsB, rcsC, arcB, yrfF, envZ, ompR, cpxA, cpxR, arcA, cpxP
